Fatty Acid Degradation in Rhodotorula sp.
Subsystem of Rhodotorula_sp_JG_1b (RamanLab/Metabolic-Modelling-of-the-ISS-Microbiome), a genome-scale metabolic model of Rhodotorula sp.. It holds 15 reactions and 6 genes.
The model file names no subsystems; reactions are grouped by the subsystem or pathway that their identifiers have in BiGG, VMH, KEGG or MetaCyc, so a group may be only a fragment of its pathway.

reaction | equation | compartment | EC | gene rule | PMID
fatty acid oxidation (octanoyl-CoA), peroxisomal | 3 CoA + 3 H2O + 3 NAD + 3 O2 + Octanoyl-CoA => 4 Acetyl-CoA + 3 H+ + 3 H2O2 + 3 NADH | z6 | - | RHOSPDRAFT_30392 and RHOSPDRAFT_35785 and RHOSPDRAFT_35969 | -
fatty acid oxidation tetradecansoyl CoA peroxisomal | 3 CoA + 3 H2O + 3 NAD + 3 O2 + tetracosanoyl-CoA (n-C24:0CoA) => 3 Acetyl-CoA + 3 H+ + 3 H2O2 + 3 NADH + strcoa | z6 | - | RHOSPDRAFT_30392 and RHOSPDRAFT_35785 and RHOSPDRAFT_35969 | -
Fatty acid oxidation (double bond on even num. carbon), peroxisomal | 8 CoA + 8 H2O + 8 NAD + NADPH + 8 O2 + Octadecenoyl-CoA => 9 Acetyl-CoA + 7 H+ + 8 H2O2 + 8 NADH + NADP | z6 | - | RHOSPDRAFT_31323 and RHOSPDRAFT_35785 and RHOSPDRAFT_29246 and RHOSPDRAFT_30392 and RHOSPDRAFT_35969 | -
Fatty acid oxidation (double bond on even num. carbon), peroxisomal | 7 CoA + 7 H2O + Hexadecenoyl-CoA + 7 NAD + NADPH + 7 O2 => 8 Acetyl-CoA + 6 H+ + 7 H2O2 + 7 NADH + NADP | z6 | - | RHOSPDRAFT_31323 and RHOSPDRAFT_35785 and RHOSPDRAFT_29246 and RHOSPDRAFT_30392 and RHOSPDRAFT_35969 | -
Fatty acid oxidation (double bond on odd num. carbon), peroxisomal | 8 CoA + 8 H2O + 8 NAD + 7 O2 + Octadecenoyl-CoA => 9 Acetyl-CoA + 8 H+ + 7 H2O2 + 8 NADH | z6 | - | RHOSPDRAFT_31323 and RHOSPDRAFT_30392 and RHOSPDRAFT_35785 and RHOSPDRAFT_35969 | -
fatty acid oxidation (double bonds on even num. carbon), peroxisomal | 6 CoA + 6 H2O + 6 NAD + NADPH + 6 O2 + Tetradecenoyl-CoA => 7 Acetyl-CoA + 5 H+ + 6 H2O2 + 6 NADH + NADP | z6 | - | RHOSPDRAFT_31323 and RHOSPDRAFT_35785 and RHOSPDRAFT_29246 and RHOSPDRAFT_30392 and RHOSPDRAFT_35969 | -
acetyl CoA C acetyltransferase mitochondrial | 2 Acetyl-CoA => Acetoacetyl-CoA + CoA | m0 | 2.3.1.9 | RHOSPDRAFT_33563 | -
acetyl CoA C acetyltransferase | 2 Acetyl-CoA => Acetoacetyl-CoA + CoA | cytosol | 2.3.1.9 | RHOSPDRAFT_33563 | -
3 hydroxyacyl CoA dehydratase 3 hydroxyoctadecanoyl CoA peroxisomal | (S)-3-Hydroxyoctadecanoyl-CoA <=> H2O + (2E)-Octadecenoyl-CoA | z6 | 4.2.1.17 | RHOSPDRAFT_35785 | -
acyl-CoA oxidase (hexacanoyl-CoA), peroxisomal | Hexacosanoyl-CoA + O2 => H2O2 + trans-Hexacos-2-enoyl-CoA | z6 | - | RHOSPDRAFT_35969 | -
3-hydroxyacyl-CoA dehydratase (3-hydroxyhexacosyl-CoA), peroxisomal | H2O + trans-Hexacos-2-enoyl-CoA <=> (S)-3-Hydroxyhexacosyl-CoA | z6 | - | RHOSPDRAFT_35785 | -
3-hydroxyacyl-CoA dehydrogenase (3-oxohexacosyl-CoA), peroxisomal | (S)-3-Hydroxyhexacosyl-CoA + NAD <=> 3-Oxohexacosyl-CoA + H+ + NADH | z6 | - | RHOSPDRAFT_35785 | -
Fatty acid oxidation (double bond on odd num. carbon), peroxisomal | 6 CoA + 6 H2O + 6 NAD + 5 O2 + Tetradecenoyl-CoA => 7 Acetyl-CoA + 6 H+ + 5 H2O2 + 6 NADH | z6 | - | RHOSPDRAFT_31323 and RHOSPDRAFT_30392 and RHOSPDRAFT_35785 and RHOSPDRAFT_35969 | -
Fatty acid oxidation (double bond on odd num. carbon), peroxisomal | 7 CoA + 7 H2O + Hexadecenoyl-CoA + 7 NAD + 6 O2 => 8 Acetyl-CoA + 7 H+ + 6 H2O2 + 7 NADH | z6 | - | RHOSPDRAFT_31323 and RHOSPDRAFT_30392 and RHOSPDRAFT_35785 and RHOSPDRAFT_35969 | -
Fatty acid oxidation (double bond on odd num. carbon), peroxisomal | 8 NADH + 7 H2O2 + 9 Acetyl-CoA + 9 H+ => Octadecenoyl-CoA + 8 CoA + 8 NAD + 8 H2O + 7 O2 | cytosol | - | - | -